A KEGG organism pathway
Organism: Streptomyces cadmiisoli (Prokaryotes > Bacteria > Actinomycetota > Streptomyces)
The steps and any description are KEGG's general ones. This genome's genes are matched to them by orthology.

Reaction sequence 1 (genes listed for only part of it)
1. Acetyl-CoA <=> Malonyl-CoA. ATP + Acetyl-CoA + HCO3- <=> ADP + Orthophosphate + Malonyl-CoA (R00742, EC 6.4.1.2). Catalysed by acetyl-CoA/propionyl-CoA/long-chain acyl-CoA carboxylase, biotin carboxylase, biotin carboxyl carrier protein: DN051_15810, DN051_33845.
2. Malonyl-CoA => Malonyl-[acyl-carrier protein]. Malonyl-CoA + Acyl-carrier protein <=> CoA + Malonyl-[acyl-carrier protein] (R01626, EC 2.3.1.39). Catalysed by [acyl-carrier-protein] S-malonyltransferase: DN051_26485.
3. From the substrate of step 1: Acetyl-CoA => Acetyl-[acyl-carrier protein]. Reaction R01624. No gene is listed for this step.
4. Acetyl-[acyl-carrier protein] + Malonyl-[acyl-carrier protein] => Acetoacetyl-[acp]. Acetyl-[acyl-carrier protein] + Malonyl-[acyl-carrier protein] <=> Acetoacetyl-[acp] + CO2 + Acyl-carrier protein (R04355, EC 2.3.1.179). Catalysed by 3-oxoacyl-[acyl-carrier-protein] synthase II: DN051_01390, fabF (DN051_26470).
* Alternative to steps 3-4: Acetyl-CoA + Malonyl-[acyl-carrier protein] => Acetoacetyl-[acp]. Acetyl-CoA + Malonyl-[acyl-carrier protein] <=> Acetoacetyl-[acp] + CoA + CO2 (R10707, EC 2.3.1.180). Catalysed by 3-oxoacyl-[acyl-carrier-protein] synthase III: DN051_08175, DN051_09270, DN051_13570, DN051_26480.

Further reactions
* Acetoacetyl-[acp] <=> (3R)-3-Hydroxybutanoyl-[acyl-carrier protein]. (3R)-3-Hydroxybutanoyl-[acyl-carrier protein] + NADP+ <=> Acetoacetyl-[acp] + NADPH + H+ (R04533, EC 1.1.1.100). Catalysed by 3-oxoacyl-[acyl-carrier protein] reductase: DN051_03875, DN051_04370, DN051_09960, DN051_11730, DN051_21710, DN051_29390, fabG (DN051_29490), DN051_32105, DN051_32575, DN051_41345.
* But-2-enoyl-[acyl-carrier protein] <=> Butyryl-[acp]. Butyryl-[acp] + NAD+ <=> But-2-enoyl-[acyl-carrier protein] + NADH + H+ (R04429, EC 1.3.1.9). Catalysed by enoyl-[acyl-carrier protein] reductase / trans-2-enoyl-CoA reductase (NAD+): DN051_37535.
* Butyryl-[acp] + Malonyl-[acyl-carrier protein] => 3-Oxohexanoyl-[acp]. Butyryl-[acp] + Malonyl-[acyl-carrier protein] <=> 3-Oxohexanoyl-[acp] + CO2 + Acyl-carrier protein (R04952, EC 2.3.1.179). Catalysed by 3-oxoacyl-[acyl-carrier-protein] synthase II: DN051_01390, fabF.
* 3-Oxohexanoyl-[acp] <=> (3R)-3-Hydroxyhexanoyl-[acyl-carrier protein]. (3R)-3-Hydroxyhexanoyl-[acyl-carrier protein] + NADP+ <=> 3-Oxohexanoyl-[acp] + NADPH + H+ (R04953, EC 1.1.1.100). Catalysed by 3-oxoacyl-[acyl-carrier protein] reductase: DN051_03875, DN051_04370, DN051_09960, DN051_11730, DN051_21710, DN051_29390, fabG, DN051_32105, DN051_32575, DN051_41345.
* trans-Hex-2-enoyl-[acp] <=> Hexanoyl-[acp]. Hexanoyl-[acp] + NAD+ <=> trans-Hex-2-enoyl-[acp] + NADH + H+ (R04955, EC 1.3.1.9). Catalysed by enoyl-[acyl-carrier protein] reductase / trans-2-enoyl-CoA reductase (NAD+): DN051_37535.
* Hexanoyl-[acp] + Malonyl-[acyl-carrier protein] => 3-Oxooctanoyl-[acp]. Hexanoyl-[acp] + Malonyl-[acyl-carrier protein] <=> 3-Oxooctanoyl-[acp] + CO2 + Acyl-carrier protein (R04957, EC 2.3.1.179). Catalysed by 3-oxoacyl-[acyl-carrier-protein] synthase II: DN051_01390, fabF.
* 3-Oxooctanoyl-[acp] <=> (3R)-3-Hydroxyoctanoyl-[acyl-carrier protein]. (3R)-3-Hydroxyoctanoyl-[acyl-carrier protein] + NADP+ <=> 3-Oxooctanoyl-[acp] + NADPH + H+ (R04536, EC 1.1.1.100). Catalysed by 3-oxoacyl-[acyl-carrier protein] reductase: DN051_03875, DN051_04370, DN051_09960, DN051_11730, DN051_21710, DN051_29390, fabG, DN051_32105, DN051_32575, DN051_41345.
* trans-Oct-2-enoyl-[acp] <=> Octanoyl-[acp]. Octanoyl-[acp] + NAD+ <=> trans-Oct-2-enoyl-[acp] + NADH + H+ (R04958, EC 1.3.1.9). Catalysed by enoyl-[acyl-carrier protein] reductase / trans-2-enoyl-CoA reductase (NAD+): DN051_37535.
* Octanoyl-[acp] + Malonyl-[acyl-carrier protein] => 3-Oxodecanoyl-[acp]. Octanoyl-[acp] + Malonyl-[acyl-carrier protein] <=> 3-Oxodecanoyl-[acp] + CO2 + Acyl-carrier protein (R04960, EC 2.3.1.179). Catalysed by 3-oxoacyl-[acyl-carrier-protein] synthase II: DN051_01390, fabF.
* 3-Oxodecanoyl-[acp] <=> (3R)-3-Hydroxydecanoyl-[acyl-carrier protein]. (3R)-3-Hydroxydecanoyl-[acyl-carrier protein] + NADP+ <=> 3-Oxodecanoyl-[acp] + NADPH (R04534, EC 1.1.1.100). Catalysed by 3-oxoacyl-[acyl-carrier protein] reductase: DN051_03875, DN051_04370, DN051_09960, DN051_11730, DN051_21710, DN051_29390, fabG, DN051_32105, DN051_32575, DN051_41345.
* trans-Dec-2-enoyl-[acp] <=> Decanoyl-[acp]. Decanoyl-[acp] + NAD+ <=> trans-Dec-2-enoyl-[acp] + NADH + H+ (R04961, EC 1.3.1.9). Catalysed by enoyl-[acyl-carrier protein] reductase / trans-2-enoyl-CoA reductase (NAD+): DN051_37535.
* Decanoyl-[acp] + Malonyl-[acyl-carrier protein] => 3-Oxododecanoyl-[acp]. Decanoyl-[acp] + Malonyl-[acyl-carrier protein] <=> 3-Oxododecanoyl-[acp] + CO2 + Acyl-carrier protein (R04963, EC 2.3.1.179). Catalysed by 3-oxoacyl-[acyl-carrier-protein] synthase II: DN051_01390, fabF.
* 3-Oxododecanoyl-[acp] <=> (3R)-3-Hydroxydodecanoyl-[acyl-carrier protein]. (3R)-3-Hydroxydodecanoyl-[acyl-carrier protein] + NADP+ <=> 3-Oxododecanoyl-[acp] + NADPH + H+ (R04964, EC 1.1.1.100). Catalysed by 3-oxoacyl-[acyl-carrier protein] reductase: DN051_03875, DN051_04370, DN051_09960, DN051_11730, DN051_21710, DN051_29390, fabG, DN051_32105, DN051_32575, DN051_41345.
* trans-Dodec-2-enoyl-[acp] <=> Dodecanoyl-[acyl-carrier protein]. Dodecanoyl-[acyl-carrier protein] + NAD+ <=> trans-Dodec-2-enoyl-[acp] + NADH + H+ (R04724, EC 1.3.1.9). Catalysed by enoyl-[acyl-carrier protein] reductase / trans-2-enoyl-CoA reductase (NAD+): DN051_37535.
* Dodecanoyl-[acyl-carrier protein] + Malonyl-[acyl-carrier protein] => 3-Oxotetradecanoyl-[acp]. Dodecanoyl-[acyl-carrier protein] + Malonyl-[acyl-carrier protein] <=> 3-Oxotetradecanoyl-[acp] + CO2 + Acyl-carrier protein (R04726, EC 2.3.1.179). Catalysed by 3-oxoacyl-[acyl-carrier-protein] synthase II: DN051_01390, fabF.
* 3-Oxotetradecanoyl-[acp] <=> (3R)-3-Hydroxytetradecanoyl-[acyl-carrier protein]. (3R)-3-Hydroxytetradecanoyl-[acyl-carrier protein] + NADP+ <=> 3-Oxotetradecanoyl-[acp] + NADPH + H+ (R04566, EC 1.1.1.100). Catalysed by 3-oxoacyl-[acyl-carrier protein] reductase: DN051_03875, DN051_04370, DN051_09960, DN051_11730, DN051_21710, DN051_29390, fabG, DN051_32105, DN051_32575, DN051_41345.
* trans-Tetradec-2-enoyl-[acp] <=> Tetradecanoyl-[acp]. Tetradecanoyl-[acp] + NAD+ <=> trans-Tetradec-2-enoyl-[acp] + NADH + H+ (R04966, EC 1.3.1.9). Catalysed by enoyl-[acyl-carrier protein] reductase / trans-2-enoyl-CoA reductase (NAD+): DN051_37535.
* Tetradecanoyl-[acp] + Malonyl-[acyl-carrier protein] => 3-Oxohexadecanoyl-[acp]. Tetradecanoyl-[acp] + Malonyl-[acyl-carrier protein] <=> 3-Oxohexadecanoyl-[acp] + CO2 + Acyl-carrier protein (R04968, EC 2.3.1.179). Catalysed by 3-oxoacyl-[acyl-carrier-protein] synthase II: DN051_01390, fabF.
* 3-Oxohexadecanoyl-[acp] <=> (3R)-3-Hydroxypalmitoyl-[acyl-carrier protein]. (3R)-3-Hydroxypalmitoyl-[acyl-carrier protein] + NADP+ <=> 3-Oxohexadecanoyl-[acp] + NADPH + H+ (R04543, EC 1.1.1.100). Catalysed by 3-oxoacyl-[acyl-carrier protein] reductase: DN051_03875, DN051_04370, DN051_09960, DN051_11730, DN051_21710, DN051_29390, fabG, DN051_32105, DN051_32575, DN051_41345.
* trans-Hexadec-2-enoyl-[acp] <=> Hexadecanoyl-[acp]. Hexadecanoyl-[acp] + NAD+ <=> trans-Hexadec-2-enoyl-[acp] + NADH + H+ (R04969, EC 1.3.1.9). Catalysed by enoyl-[acyl-carrier protein] reductase / trans-2-enoyl-CoA reductase (NAD+): DN051_37535.
* Hexadecanoic acid => Palmitoyl-CoA. ATP + Hexadecanoic acid + CoA <=> AMP + Palmitoyl-CoA + Diphosphate (R01280, EC 6.2.1.3). Catalysed by long-chain-fatty-acid---CoA ligase: DN051_05080, DN051_09340, DN051_17550, DN051_25705, DN051_27725, DN051_30160, DN051_34285, DN051_34780.
* Acyl-[acyl-carrier protein] + Malonyl-[acyl-carrier protein] => 3-Oxoacyl-[acyl-carrier protein]. Acyl-[acyl-carrier protein] + Malonyl-[acyl-carrier protein] <=> 3-Oxoacyl-[acyl-carrier protein] + CO2 + Acyl-carrier protein (R02768, EC 2.3.1.179). Catalysed by 3-oxoacyl-[acyl-carrier-protein] synthase II: DN051_01390, fabF.
* 3-Oxoacyl-[acyl-carrier protein] <=> (3R)-3-Hydroxyacyl-[acyl-carrier protein]. (3R)-3-Hydroxyacyl-[acyl-carrier protein] + NADP+ <=> 3-Oxoacyl-[acyl-carrier protein] + NADPH + H+ (R02767, EC 1.1.1.100). Catalysed by 3-oxoacyl-[acyl-carrier protein] reductase: DN051_03875, DN051_04370, DN051_09960, DN051_11730, DN051_21710, DN051_29390, fabG, DN051_32105, DN051_32575, DN051_41345.
* trans-2,3-Dehydroacyl-[acyl-carrier protein] <=> Acyl-[acyl-carrier protein]. Acyl-[acyl-carrier protein] + NAD+ <=> trans-2,3-Dehydroacyl-[acyl-carrier protein] + NADH + H+ (R01403, EC 1.3.1.9). Catalysed by enoyl-[acyl-carrier protein] reductase / trans-2-enoyl-CoA reductase (NAD+): DN051_37535.
* Hexadecanoyl-[acp] + Malonyl-[acyl-carrier protein] => 3-Oxostearoyl-[acp]. Hexadecanoyl-[acp] + Malonyl-[acyl-carrier protein] <=> 3-Oxostearoyl-[acp] + Acyl-carrier protein + CO2 (R07762, EC 2.3.1.179). Catalysed by 3-oxoacyl-[acyl-carrier-protein] synthase II: DN051_01390, fabF.
* 3-Oxostearoyl-[acp] <=> (3R)-3-Hydroxyoctadecanoyl-[acyl-carrier protein]. 3-Oxostearoyl-[acp] + NADPH + H+ <=> (3R)-3-Hydroxyoctadecanoyl-[acyl-carrier protein] + NADP+ (R07763, EC 1.1.1.100). Catalysed by 3-oxoacyl-[acyl-carrier protein] reductase: DN051_03875, DN051_04370, DN051_09960, DN051_11730, DN051_21710, DN051_29390, fabG, DN051_32105, DN051_32575, DN051_41345.
* Octadecanoyl-[acyl-carrier protein] => Oleoyl-[acyl-carrier protein]. Octadecanoyl-[acyl-carrier protein] + 2 Reduced ferredoxin + Oxygen + 2 H+ <=> Oleoyl-[acyl-carrier protein] + 2 Oxidized ferredoxin + 2 H2O (R03370, EC 1.14.19.2). Catalysed by acyl-[acyl-carrier protein] desaturase: DN051_08710.
* Hexadecanoyl-[acp] => Hexadecenoyl-[acyl-carrier protein]. Hexadecanoyl-[acp] + 2 Reduced ferredoxin + Oxygen + 2 H+ <=> Hexadecenoyl-[acyl-carrier protein] + 2 Oxidized ferredoxin + 2 H2O (R08161, EC 1.14.19.2). Catalysed by acyl-[acyl-carrier protein] desaturase: DN051_08710.
* Long-chain fatty acid => Long-chain acyl-CoA. ATP + Long-chain fatty acid + CoA <=> AMP + Diphosphate + Long-chain acyl-CoA (R00390, EC 6.2.1.3). Catalysed by long-chain-fatty-acid---CoA ligase: DN051_05080, DN051_09340, DN051_17550, DN051_25705, DN051_27725, DN051_30160, DN051_34285, DN051_34780.

Other genes on the map
* DN051_01370: acyl carrier protein [K02078]
* DN051_26475: acyl carrier protein [K02078]
* DN051_33945: acyl carrier protein [K02078]
* DN051_04110: short-chain dehydrogenase
* DN051_28300: short chain dehydrogenase [K28220; EC 1.1.-.-]

The pathway described above: Fatty acid biosynthesis - Streptomyces cadmiisoli
KEGG pathway scad00061
Class: Metabolism > Lipid metabolism

Modules complete in this genome
* beta-Oxidation, acyl-CoA synthesis (M00086)
